Selenocysteinyl-tRNA(Sec) biosynthesis in Bifidobacterium mellis

Class: Aminoacyl-tRNA biosynthesis. Proteins placed by automatic annotation (unreviewed entries).

Sub-pathway: L-seryl-tRNA(Sec) from L-serine and tRNA(Sec)
Step 1 of 1: serine--tRNA ligase (EC 6.1.1.11). Genes: serS (JF70_12430, A0A0F4KZ14)
  tRNA(Sec) + L-serine + ATP = L-seryl-tRNA(Sec) + AMP + diphosphate + H(+) [RHEA:42580]
  tRNA(Ser) + L-serine + ATP = L-seryl-tRNA(Ser) + AMP + diphosphate + H(+) [RHEA:12292]
